A KEGG organism pathway
Organism: Formicincola oecophyllae (Prokaryotes > Bacteria > Alphaproteobacteria > Formicincola)
The steps and any description are KEGG's general ones. This genome's genes are matched to them by orthology.

Reaction sequence 1
(1) Phosphoenolpyruvate + D-Erythrose 4-phosphate => 2-Dehydro-3-deoxy-D-arabino-heptonate 7-phosphate. Phosphoenolpyruvate + D-Erythrose 4-phosphate + H2O <=> 2-Dehydro-3-deoxy-D-arabino-heptonate 7-phosphate + Orthophosphate (R01826, EC 2.5.1.54). Catalysed by 3-deoxy-7-phosphoheptulonate synthase: E3E12_06280.
(2) 2-Dehydro-3-deoxy-D-arabino-heptonate 7-phosphate => 3-Dehydroquinate. 2-Dehydro-3-deoxy-D-arabino-heptonate 7-phosphate <=> 3-Dehydroquinate + Orthophosphate (R03083, EC 4.2.3.4). Catalysed by shikimate kinase / 3-dehydroquinate synthase: aroB (E3E12_06355).
(3) 3-Dehydroquinate <=> 3-Dehydroshikimate. 3-Dehydroquinate <=> 3-Dehydroshikimate + H2O (R03084, EC 4.2.1.10). Catalysed by 3-dehydroquinate dehydratase II: aroQ (E3E12_05450).
(4) 3-Dehydroshikimate <=> Shikimate. Shikimate + NADP+ <=> 3-Dehydroshikimate + NADPH + H+ (R02413, EC 1.1.1.25). Catalysed by shikimate dehydrogenase: aroE (E3E12_00440).
(5) Shikimate => Shikimate 3-phosphate. ATP + Shikimate <=> ADP + Shikimate 3-phosphate (R02412, EC 2.7.1.71). Catalysed by shikimate kinase: E3E12_06360; shikimate kinase / 3-dehydroquinate synthase: aroB.
(6) Shikimate 3-phosphate <=> 5-O-(1-Carboxyvinyl)-3-phosphoshikimate. Phosphoenolpyruvate + Shikimate 3-phosphate <=> Orthophosphate + 5-O-(1-Carboxyvinyl)-3-phosphoshikimate (R03460, EC 2.5.1.19). Catalysed by 3-phosphoshikimate 1-carboxyvinyltransferase: aroA (E3E12_04925).
(7) 5-O-(1-Carboxyvinyl)-3-phosphoshikimate => Chorismate. 5-O-(1-Carboxyvinyl)-3-phosphoshikimate <=> Chorismate + Orthophosphate (R01714, EC 4.2.3.5). Catalysed by chorismate synthase: aroC (E3E12_00345).

Reaction sequence 2
(1) Chorismate => Anthranilate. Chorismate + Ammonia <=> Anthranilate + Pyruvate + H2O (R00985, EC 4.1.3.27). Catalysed by anthranilate synthase component I: E3E12_07145; anthranilate synthase component II: E3E12_07150. Alternatively: Chorismate + L-Glutamine <=> Anthranilate + Pyruvate + L-Glutamate (R00986, EC 4.1.3.27). Catalysed by anthranilate synthase component I: E3E12_07145; anthranilate synthase component II: E3E12_07150.
(2) Anthranilate <=> N-(5-Phospho-D-ribosyl)anthranilate. N-(5-Phospho-D-ribosyl)anthranilate + Diphosphate <=> Anthranilate + 5-Phospho-alpha-D-ribose 1-diphosphate (R01073, EC 2.4.2.18). Catalysed by anthranilate phosphoribosyltransferase: trpD (E3E12_07155).
(3) N-(5-Phospho-D-ribosyl)anthranilate <=> 1-(2-Carboxyphenylamino)-1-deoxy-D-ribulose 5-phosphate (R03509, EC 5.3.1.24). Catalysed by phosphoribosylanthranilate isomerase: E3E12_08325.
(4) 1-(2-Carboxyphenylamino)-1-deoxy-D-ribulose 5-phosphate <=> Indoleglycerol phosphate. 1-(2-Carboxyphenylamino)-1-deoxy-D-ribulose 5-phosphate <=> Indoleglycerol phosphate + CO2 + H2O (R03508, EC 4.1.1.48). Catalysed by indole-3-glycerol phosphate synthase: trpC (E3E12_07160).
(5) Indoleglycerol phosphate <=> L-Tryptophan. L-Serine + Indoleglycerol phosphate <=> L-Tryptophan + D-Glyceraldehyde 3-phosphate + H2O (R02722, EC 4.2.1.20). Catalysed by tryptophan synthase alpha chain: E3E12_02895; tryptophan synthase beta chain: trpB (E3E12_02890).

Reaction sequence 3
(1) Chorismate <=> Prephenate (R01715, EC 5.4.99.5). Catalysed by chorismate mutase: E3E12_00315.
(2) Prephenate => Phenylpyruvate. Prephenate <=> Phenylpyruvate + H2O + CO2 (R01373, EC 4.2.1.51). Catalysed by prephenate dehydratase: E3E12_06990.
(3) Phenylpyruvate <=> L-Phenylalanine. L-Phenylalanine + 2-Oxoglutarate <=> Phenylpyruvate + L-Glutamate (R00694, EC 2.6.1.1, 2.6.1.9). Catalysed by aspartate aminotransferase: E3E12_01140, E3E12_01145; histidinol-phosphate aminotransferase: E3E12_05850.

Further reactions
  Prephenate <=> 3-(4-Hydroxyphenyl)pyruvate. Prephenate + NAD+ <=> 3-(4-Hydroxyphenyl)pyruvate + CO2 + NADH + H+ (R01728, EC 1.3.1.12). Catalysed by cyclohexadieny/prephenate dehydrogenase: E3E12_06895.
  3-(4-Hydroxyphenyl)pyruvate <=> L-Tyrosine. L-Tyrosine + 2-Oxoglutarate <=> 3-(4-Hydroxyphenyl)pyruvate + L-Glutamate (R00734, EC 2.6.1.1, 2.6.1.9). Catalysed by aspartate aminotransferase: E3E12_01140, E3E12_01145; histidinol-phosphate aminotransferase: E3E12_05850.
  L-Arogenate => L-Tyrosine. L-Arogenate + NAD+ <=> L-Tyrosine + CO2 + NADH + H+ (R00732, EC 1.3.1.43). Catalysed by cyclohexadieny/prephenate dehydrogenase: E3E12_06895.
  L-Arogenate => L-Phenylalanine. L-Arogenate <=> L-Phenylalanine + H2O + CO2 (R00691, EC 4.2.1.51). Catalysed by prephenate dehydratase: E3E12_06990.
  Indoleglycerol phosphate <=> Indole. Indoleglycerol phosphate <=> Indole + D-Glyceraldehyde 3-phosphate (R02340, EC 4.2.1.20). Catalysed by tryptophan synthase alpha chain: E3E12_02895; tryptophan synthase beta chain: trpB.
  Indole => L-Tryptophan. L-Serine + Indole <=> L-Tryptophan + H2O (R00674, EC 4.2.1.20). Catalysed by tryptophan synthase alpha chain: E3E12_02895; tryptophan synthase beta chain: trpB.

Compounds on the reference map, across all species
Phosphoenolpyruvate; L-Tryptophan; L-Phenylalanine; L-Tyrosine; Anthranilate; 5-Phospho-alpha-D-ribose 1-diphosphate; Phenylpyruvate; 3,4-Dihydroxybenzoate; Chorismate; Prephenate; D-Erythrose 4-phosphate; Quinate; D-Fructose 1,6-bisphosphate; L-Aspartate 4-semialdehyde; Indole; Shikimate; 3-Hydroxybenzoate; L-Arogenate; 3-Dehydroquinate; D-Fructose 1-phosphate; 3-(4-Hydroxyphenyl)pyruvate; 5-O-(1-Carboxyvinyl)-3-phosphoshikimate; 1-(2-Carboxyphenylamino)-1-deoxy-D-ribulose 5-phosphate; 3-Dehydroshikimate; Shikimate 3-phosphate; Indoleglycerol phosphate; N-(5-Phospho-D-ribosyl)anthranilate; 2-Dehydro-3-deoxy-D-arabino-heptonate 7-phosphate; 6-Deoxy-5-ketofructose 1-phosphate; 2-Amino-3,7-dideoxy-D-threo-hept-6-ulosonic acid; L-Homophenylalanine; 2-Oxo-4-phenylbutyric acid; 2-Benzylmalic acid; 3-Benzylmalic acid; (4R,5R)-4,5-Dihydroxycyclohexa-1(6),2-diene-1-carboxylate

Name of this pathway: Phenylalanine, tyrosine and tryptophan biosynthesis - Formicincola oecophyllae
KEGG pathway swf00400
Class: Metabolism > Amino acid metabolism

Modules complete in this genome
  Shikimate pathway, phosphoenolpyruvate + erythrose-4P => chorismate (M00022)
  Tryptophan biosynthesis, chorismate => tryptophan (M00023)

Related pathways
  Glycolysis / Gluconeogenesis; Pentose phosphate pathway; Ubiquinone and other terpenoid-quinone biosynthesis; Tyrosine metabolism; Phenylalanine metabolism; Tryptophan metabolism; Carbon fixation by Calvin cycle; Folate biosynthesis
